Organism: Lactobacillus helveticus DPC 4571. Proteins placed by automatic annotation (unreviewed entries).

Sub-pathway: FAD from FMN
Step 1 of 1: FAD synthase (EC 2.7.7.2); riboflavin kinase (EC 2.7.1.26). Genes: lhv_1339 (A8YVQ4)
  FMN + ATP + H(+) = FAD + diphosphate [RHEA:17237]
  riboflavin + ATP = FMN + ADP + H(+) [RHEA:14357]

Pathway: FAD biosynthesis (cofactor biosynthesis) in Lactobacillus helveticus DPC 4571.
